Gut microbiome atlas model msp_1250: Fatty acid biosynthesis
Organism: Drancourtella sp. An12 & An57 (metagenomic species pangenome msp_1250)
5 reactions.
The model file names no subsystems; reactions are grouped by the subsystem or pathway that their identifiers have in BiGG, VMH, KEGG or MetaCyc, so a group may be only a fragment of its pathway.

reaction | equation | compartment | EC | gene rule | PMID
Acetyl-CoA:carbon-dioxide ligase (ADP-forming) | ATP + Acetyl-CoA + H2CO3 <-> ADP + Phosphate + H+ + Malonyl-CoA | cytosol | 6.4.1.2 | - | -
malonyl-ACP:[acyl-carrier-protein] transferase | Malonyl-CoA + ACP <-> CoA + Malonyl-acyl-carrierprotein- | cytosol | 2.3.1.0, 2.3.1.39, 2.3.1.85, 2.3.1.86 | - | -
Dodecanoyl-[acyl-carrier-protein] hydrolase | H2O + Dodecanoyl-ACP -> H+ + ddca + ACP | cytosol | 3.1.2.21, 3.1.2.14 | - | -
fatty-acyl-ACP hydrolase | H2O + Decanoyl-ACP -> H+ + Decanoate + ACP | cytosol | 3.1.2.14, 3.1.2.- | - | -
fatty-acyl-ACP hydrolase | H2O + Octanoyl-ACP -> H+ + octanoate + ACP | cytosol | 3.1.2.14, 3.1.2.- | - | -